Clusters of the STRING functional association network
Organism: Mammaliicoccus sciuri

Mixed, incl. Peptidase family S41, and Asparagine metabolic process: ARB39628.1, B5728_03115, B5728_05145, ARB41111.1, ARB41112.1
Mixed, incl. Cold shock, CspA, and Phenol-containing compound catabolic process: B5728_08840, ARB40762.1, ARB40763.1, ARB40764.1, B5728_11240, ARB41151.1, B5728_11515, ARB41191.1
NAD biosynthetic process, and Transmembrane secretion effector: B5728_05910, ARB40326.1, nadE, ARB40328.1, ARB40329.1
Pantothenate biosynthesis, and Sugar-specific transcriptional regulator TrmB: ARB40200.1, ARB40201.1, coaW, panC, B5728_13475
Mixed, incl. Oxidative phosphorylation, and Cellular component assembly: B5728_00475, bshB2, folE2, rarD, B5728_03765, ARB40233.1, ARB40374.1, B5728_07035, ARB40472.1, ARB40611.1, ARB40634.1, B5728_08215, ARB40678.1, scpA, scpB, ARB40681.1, ARB40682.1, ARB40683.1, ARB40691.1, cmk, der, B5728_08440, ARB40696.1, ARB40708.1, B5728_08520, B5728_08620, ARB40725.1, ARB40726.1, ARB40825.1, B5728_09215, smc, B5728_10375, B5728_10575, ctaG, ARB41049.1, ARB41050.1, coxB, ctaB, ctaA, B5728_10655, typA, ARB41060.1, qoxC, qoxD, ARB41160.1, ARB41161.1, ARB41202.1, ARB41214.1, ARB41220.1, ARB41221.1, B5728_11735, ARB41228.1, ARB41229.1, ARB41230.1, B5728_11765, ARB41253.1, ARB41254.1, ARB41340.1, ARB41362.1
Mixed, incl. Oxidative phosphorylation, and Acetoin metabolic process: B5728_00475, bshB2, folE2, rarD, B5728_03765, ARB40233.1, ARB40374.1, B5728_07035, ARB40472.1, ARB40611.1, ARB40634.1, B5728_08215, B5728_08440, ARB40696.1, ARB40708.1, B5728_08520, B5728_08620, ARB40725.1, ARB40726.1, ARB40825.1, B5728_09215, B5728_10375, B5728_10575, ctaG, ARB41049.1, ARB41050.1, coxB, ctaB, ctaA, B5728_10655, typA, ARB41060.1, qoxC, qoxD, ARB41160.1, ARB41161.1, ARB41202.1, ARB41214.1, ARB41220.1, ARB41221.1, B5728_11735, ARB41228.1, ARB41229.1, ARB41230.1, B5728_11765, ARB41253.1, ARB41254.1, ARB41340.1, ARB41362.1
Mixed, incl. Oxidative phosphorylation, and Acetoin metabolic process: B5728_00475, bshB2, folE2, rarD, B5728_03765, ARB40233.1, ARB40374.1, B5728_07035, ARB40472.1, ARB40611.1, ARB40634.1, B5728_08215, B5728_08440, ARB40696.1, ARB40708.1, B5728_08520, B5728_08620, ARB40725.1, ARB40726.1, ARB40825.1, B5728_09215, B5728_10575, ctaG, ARB41049.1, ARB41050.1, coxB, ctaB, ctaA, B5728_10655, typA, ARB41060.1, qoxC, qoxD, ARB41202.1, ARB41214.1, ARB41253.1, ARB41254.1, ARB41340.1, ARB41362.1
Mixed, incl. Oxidative phosphorylation, and Acetoin metabolic process: B5728_00475, bshB2, folE2, B5728_03765, ARB40233.1, ARB40374.1, B5728_07035, ARB40472.1, ARB40611.1, ARB40634.1, B5728_08215, B5728_08440, ARB40696.1, ARB40708.1, B5728_08520, B5728_08620, ARB40825.1, B5728_09215, B5728_10575, ctaG, ARB41049.1, ARB41050.1, coxB, ctaB, ctaA, qoxC, qoxD, ARB41202.1, ARB41214.1, ARB41253.1, ARB41254.1, ARB41340.1, ARB41362.1
Mixed, incl. Oxidative phosphorylation, and AhpC/TSA family: B5728_03765, ARB40374.1, ARB40611.1, ARB40634.1, B5728_08215, B5728_08440, ARB40696.1, ARB40708.1, B5728_08520, B5728_08620, ARB40825.1, B5728_09215, B5728_10575, ctaG, ARB41049.1, ARB41050.1, coxB, ctaB, ctaA, qoxC, qoxD, ARB41202.1, ARB41214.1, ARB41253.1, ARB41254.1, ARB41340.1, ARB41362.1
Mixed, incl. Oxidative phosphorylation, and Positive regulation of sporulation: B5728_03765, ARB40374.1, ARB40611.1, ARB40634.1, B5728_08215, ARB40708.1, B5728_08520, B5728_08620, B5728_09215, B5728_10575, ctaG, ARB41049.1, ARB41050.1, coxB, ctaB, ctaA, qoxC, qoxD, ARB41202.1, ARB41214.1, ARB41362.1
Mixed, incl. Cytochrome-c oxidase activity, and Cytochrome C oxidase, cbb3-type, subunit III: ARB40611.1, ARB40708.1, B5728_08520, B5728_08620, ctaG, ARB41049.1, ARB41050.1, coxB, ctaB, ctaA, qoxC, qoxD
Cytochrome-c oxidase activity, and Cytochrome C oxidase, cbb3-type, subunit III: ARB40611.1, ARB40708.1, B5728_08520, B5728_08620, ARB41049.1, ARB41050.1, coxB
Mixed, incl. Positive regulation of sporulation, and Integral component of plasma membrane: B5728_03765, ARB40374.1, ARB40634.1, B5728_08215, B5728_10575, ARB41214.1
Protein transport by the Sec complex, and Ribosome: rplW, rpmC, rplE, rplF, rplR, rpmD, secY
Mixed, incl. Putative esterase, and Regulation of cell communication: B5728_10375, ARB41160.1, ARB41161.1, ARB41220.1, ARB41221.1, B5728_11735, ARB41228.1, ARB41229.1, ARB41230.1, B5728_11765
Mixed, incl. HAD superfamily, and Sulfite exporter TauE/SafE: B5728_11735, ARB41228.1, ARB41229.1, ARB41230.1, B5728_11765
Mixed, incl. Putative esterase, and Regulation of cell communication: B5728_10375, ARB41160.1, ARB41161.1, ARB41220.1, ARB41221.1
Mixed, incl. Chromosome segregation, and Cytochrome complex assembly: ARB40678.1, scpA, scpB, ARB40681.1, ARB40682.1, ARB40683.1, ARB40691.1, cmk, der, smc
Chromosome partition, and Chromosome condensation: ARB40678.1, scpA, scpB, ARB40681.1, smc
Heme metabolic process: ARB39496.1, B5728_03675, hemL, ARB40408.1, hemE, hemH, ARB40411.1, engB, hemA, ARB40527.1, hemC, hemL-2
Heme metabolic process: ARB39496.1, B5728_03675, ARB40408.1, hemE, hemH, ARB40411.1
Protoporphyrinogen IX metabolic process, and Cytochrome complex assembly: hemL, engB, hemA, ARB40527.1, hemC, hemL-2
Mixed, incl. Amino-acid transport, and Glyoxalase/Bleomycin resistance protein/Dioxygenase superfamily: ARB40753.1, ARB40754.1, ARB40755.1, ARB40756.1, brnQ
Mixed, incl. Response to superoxide, and DNA excision: B5728_00220, ypdA, trxA, whiA, ARB41328.1, rapZ, trxB, ARB41331.1, ARB41332.1, lgt, hprK, ARB41335.1, uvrA, uvrB, ARB41338.1, ARB41339.1, ARB41341.1, ARB41443.1
Mixed, incl. DNA excision, and TPR repeat: ARB41331.1, ARB41332.1, lgt, hprK, ARB41335.1, uvrA, uvrB, ARB41338.1, ARB41339.1, ARB41341.1
DNA excision, and Pyrimidine deoxyribonucleoside monophosphate metabolic process: ARB41335.1, uvrA, uvrB, ARB41338.1, ARB41339.1
Response to superoxide, and Thioredoxin: B5728_00220, ypdA, trxA, trxB, ARB41443.1
Mixed, incl. Queuosine biosynthesis, and POT family: ARB41297.1, ARB41325.1, nrdE, nrdI, ARB41365.1, queF, ARB41367.1, queC, queD, queE
Mixed, incl. POT family, and Glutathione oxidoreductase activity: ARB41325.1, nrdE, nrdI, ARB41365.1, ARB41367.1
Queuosine biosynthesis: ARB41297.1, queF, queC, queD, queE
Mixed, incl. Phosphoric diester hydrolase activity, and MarR family: ARB39754.1, ARB40180.1, B5728_06865, ARB40446.1, ARB40447.1, ARB41043.1, ARB41044.1
Mixed, incl. Two-component system, and Response to antibiotic: ARB39612.1, ARB39613.1, ARB39614.1, ARB39615.1, ARB39616.1, ARB39617.1, B5728_01755, B5728_01860, B5728_02020, B5728_02185, B5728_02915, ARB39871.1, ARB41528.1, ARB40034.1, uppP, amt, ARB40061.1, ARB40062.1, ARB40063.1, ARB40083.1, B5728_04640, ARB40294.1, ARB40300.1, ARB40301.1, ARB40302.1, agrB, ARB40311.1, ARB40313.1, ARB40314.1, pepV, dat, ARB40456.1, trmB, ARB41553.1, ARB40689.1, ARB40727.1, ARB40728.1, ARB40729.1, ARB41077.1, ARB41078.1, ARB41079.1, ARB41080.1, ARB41081.1, ARB41122.1, ARB41135.1, dltD, dltC, dltB, dltA, dltX, cydC, ARB41589.1, uppP-2, B5728_12900, ARB41433.1, ARB41473.1, ARB41474.1
Mixed, incl. Response to antibiotic, and Bacterial regulatory proteins, tetR family: ARB39612.1, ARB39613.1, ARB39614.1, ARB39615.1, ARB39616.1, ARB39617.1, B5728_01755, B5728_02915, ARB39871.1, ARB41528.1, ARB40034.1, uppP, ARB40083.1, B5728_04640, ARB40294.1, ARB40311.1, ARB40313.1, ARB40314.1, ARB40689.1, ARB41077.1, ARB41078.1, ARB41079.1, ARB41080.1, ARB41081.1, ARB41135.1, cydC, ARB41589.1, uppP-2, B5728_12900, ARB41473.1, ARB41474.1
Mixed, incl. Bacterial regulatory proteins, tetR family, and Response to antibiotic: ARB39612.1, ARB39613.1, ARB39614.1, ARB39615.1, ARB39616.1, ARB39617.1, B5728_01755, B5728_02915, ARB39871.1, ARB41528.1, ARB40034.1, ARB40083.1, B5728_04640, ARB40294.1, ARB40311.1, ARB40313.1, ARB40314.1, ARB40689.1, ARB41135.1, B5728_12900, ARB41473.1, ARB41474.1
Mixed, incl. Bacterial regulatory proteins, tetR family, and Cell aggregation: B5728_01755, B5728_02915, ARB39871.1, ARB41528.1, ARB40034.1, ARB40083.1, B5728_04640, ARB40294.1, ARB40311.1, ARB40313.1, ARB40314.1, ARB40689.1, ARB41135.1, B5728_12900, ARB41473.1, ARB41474.1
Mixed, incl. CBS domain, and Response to antibiotic: B5728_01755, ARB40083.1, B5728_04640, ARB40294.1, ARB40689.1
Mixed, incl. Bacterial regulatory proteins, tetR family, and ABC-2 family transporter protein: B5728_02915, ARB39871.1, ARB41528.1, ARB40034.1, B5728_12900, ARB41473.1, ARB41474.1
Mixed, incl. Transmembrane secretion effector, and Phosphate ion binding: ARB39612.1, ARB39613.1, ARB39614.1, ARB39615.1, ARB39616.1, ARB39617.1
Mixed, incl. TrkA-C domain, and Glutathione oxidoreductase activity: ARB41077.1, ARB41078.1, ARB41079.1, ARB41080.1, ARB41081.1
Mixed, incl. Lipoteichoic acid metabolic process, and Peptidase family M20/M25/M40: B5728_01860, B5728_02020, B5728_02185, ARB40300.1, ARB40301.1, ARB40302.1, agrB, pepV, dat, ARB40456.1, trmB, ARB41553.1, ARB40727.1, ARB40728.1, ARB40729.1, ARB41122.1, dltD, dltC, dltB, dltA, dltX, ARB41433.1
